Biosynthesis of siderophore group nonribosomal peptides - Pseudomonas silvicola
KEGG pathway psiv01053
Organism: Pseudomonas silvicola (Prokaryotes > Bacteria > other Gammaproteobacteria > Pseudomonas)
Projected from a reference pathway through KEGG orthologs, so not all of it need apply to this organism.
Only part of this genome's gene assignments is listed here.
Class: Metabolism > Metabolism of terpenoids and polyketides

Reactions
(2S,3S)-2,3-Dihydro-2,3-dihydroxybenzoate => 2,3-Dihydroxybenzoate. (2S,3S)-2,3-Dihydro-2,3-dihydroxybenzoate + NAD+ <=> 2,3-Dihydroxybenzoate + NADH + H+ (R01505, EC 1.3.1.28). Catalysed by 2,3-dihydro-2,3-dihydroxybenzoate dehydrogenase: dhbA (LZ023_25210).
